Pyruvate fermentation to lactate in Alternaria burnsii

Class: Fermentation. Proteins placed by automatic annotation (unreviewed entries).

Sub-pathway: (S)-lactate from pyruvate
Step 1 of 1: L-lactate dehydrogenase (EC 1.1.1.27). Genes: GT037_007988 (A0A8H7B7J0)
  (S)-lactate + NAD(+) = pyruvate + NADH + H(+) [RHEA:23444]

Not placed at a step:
Other members. Genes: GT037_007183 (A0A8H7B4G5)
